# Chromatin organisation > nucleosome remodeling > ETL1 chromatin remodeling complex > ATPase component Etl1

Organism: Sorghum bicolor
Source: MapMan bin assignment (PLAZA 5.0)

Genes assigned to this bin (1):
- LOC110436393 (protein CHROMATIN REMODELING 19)

Identifier: 12.4.6.1
Parent bin: Chromatin organisation > nucleosome remodeling > ETL1 chromatin remodeling complex
